Styrene degradation in Clavispora lusitaniae (strain ATCC 42720)
Subsystem of Path2Models BMID000000140665, a genome-scale metabolic model of Clavispora lusitaniae (strain ATCC 42720). It holds 3 reactions and 6 genes.
The model assigns no subsystems; reactions are grouped by the KEGG pathway of their KEGG reaction, so a group may be only a fragment of its pathway. Arrows are two-way because the pipeline did not curate directions.

reaction | equation | compartment | EC | gene rule | PMID
Phenylacetaldehyde:NAD+ oxidoreductase | H2O + phenylacetaldehyde + NAD(+) <-> 2 H(+) + NADH(2-) + phenylacetate | intracellular | 1.2.1.39, 1.2.1.5 | CLUG_03192 | -
R05487 | H2O + (2-hydroxyphenyl)acetate + NAD(+) <-> H(+) + NADH(2-) + dioxygen + phenylacetate | intracellular | 1.14.13.- | CLUG_05046 | -
2-phenylacetamide amidohydrolase | H(+) + H2O + 2-phenylacetamide <-> H(+) + NH4(+) + phenylacetate | intracellular | 3.5.1.4 | CLUG_01208 or CLUG_01914 or CLUG_02409 or CLUG_03156 | -

Genes: CLUG_03192, CLUG_01208, CLUG_01914, CLUG_02409, CLUG_03156, CLUG_05046